Propanoate degradation in Glutamicibacter uratoxydans

Class: Organic acid metabolism. Proteins placed by automatic annotation (unreviewed entries).

Member: aconitate hydratase (EC 4.2.1.3). Genes: AUR04nite_30470 (A0A4Y4DV87)
  citrate = D-threo-isocitrate [RHEA:10336]
Member: methylisocitrate lyase (EC 4.1.3.30). Genes: prpB (AUR04nite_24710, A0A4Y4DNP9)
  (2S,3R)-3-hydroxybutane-1,2,3-tricarboxylate = pyruvate + succinate [RHEA:16809]
Member: 3-isopropylmalate dehydratase (EC 4.2.1.33). Genes: leuC (AUR04nite_12800, A0A4Y4DQU3)
  (2R,3S)-3-isopropylmalate = (2S)-2-isopropylmalate [RHEA:32287]
